Fatty acid oxidation in Paraclostridium bifermentans MGYG HGUT 00024
Subsystem of AGORA2 Paraclostridium bifermentans MGYG HGUT 00024, a genome-scale metabolic model of Paraclostridium bifermentans MGYG HGUT 00024, version 2.01. It holds 8 reactions and 4 genes.
Reactions are grouped by the subsystem they have in other AGORA2 strains.

1. acetyl-CoA C-acyltransferase (butanoyl-CoA) (r), EC 2.3.1.16
   Acetyl-CoA + Butanoyl-CoA <-> 3-Oxohexanoyl-CoA + Coenzyme A  (cytoplasm)
   Genes: Paraclostridium_bifermentans_MGYG_HGUT_00024__.RAST.CDS.1517 or Paraclostridium_bifermentans_MGYG_HGUT_00024__.RAST.CDS.1517

2. acetyl-CoA C-acyltransferase (hexanoyl-CoA) (r), EC 2.3.1.16
   Acetyl-CoA + Hexanoyl-CoA (n-C6:0CoA) <-> 3-Oxooctanoyl-CoA + Coenzyme A  (cytoplasm)
   Genes: Paraclostridium_bifermentans_MGYG_HGUT_00024__.RAST.CDS.1517

3. acetyl-CoA C-acyltransferase (octanoyl-CoA) (r), EC 2.3.1.16
   Acetyl-CoA + Octanoyl-CoA (n-C8:0CoA) <-> 3-Oxodecanoyl-CoA + Coenzyme A  (cytoplasm)
   Genes: Paraclostridium_bifermentans_MGYG_HGUT_00024__.RAST.CDS.1517

4. acetyl-CoA C-acyltransferase (decanoyl-CoA) (r), EC 2.3.1.16
   Acetyl-CoA + Decanoyl-CoA (n-C10:0CoA) <-> 3-Oxododecanoyl-CoA + Coenzyme A  (cytoplasm)
   Genes: Paraclostridium_bifermentans_MGYG_HGUT_00024__.RAST.CDS.1517

5. acetyl-CoA C-acyltransferase (dodecanoyl-CoA) (r), EC 2.3.1.16
   Acetyl-CoA + Dodecanoyl-CoA (n-C12:0CoA) <-> 3-Oxotetradecanoyl-CoA + Coenzyme A  (cytoplasm)
   Genes: Paraclostridium_bifermentans_MGYG_HGUT_00024__.RAST.CDS.1517

6. acetyl-CoA C-acyltransferase (tetradecanoyl-CoA) (r), EC 2.3.1.16
   Acetyl-CoA + Tetradecanoyl-CoA (n-C14:0CoA) <-> 3-oxopalmitoyl-CoA(4-) + Coenzyme A  (cytoplasm)
   Genes: Paraclostridium_bifermentans_MGYG_HGUT_00024__.RAST.CDS.1517

7. Acetyl Coenzyme A Acp Transacylase, EC 2.3.1.38
   acyl carrier protein + Acetyl-CoA <-> Acetyl-ACP + Coenzyme A  (cytoplasm)
   Genes: Paraclostridium_bifermentans_MGYG_HGUT_00024__.RAST.CDS.145 and Paraclostridium_bifermentans_MGYG_HGUT_00024__.RAST.CDS.140

8. Malonyl Coenzyme A-Acp Transacylase, EC 2.3.1.85
   acyl carrier protein + Malonyl-CoA <-> Coenzyme A + Malonyl-[acyl-carrier protein]  (cytoplasm)
   Genes: Paraclostridium_bifermentans_MGYG_HGUT_00024__.RAST.CDS.142